FAD biosynthesis in Megasphaera elsdenii DSM 20460

Class: Cofactor biosynthesis. Proteins placed by automatic annotation (unreviewed entries).

Sub-pathway: FAD from FMN
Step 1 of 1: FAD synthase (EC 2.7.7.2); riboflavin kinase (EC 2.7.1.26). Genes: MELS_1407 (G0VQA0)
  FMN + ATP + H(+) = FAD + diphosphate [RHEA:17237]
  riboflavin + ATP = FMN + ADP + H(+) [RHEA:14357]
